Protein biosynthesis > ribosome biogenesis > large ribosomal subunit (LSU) > LSU processome > 60S ribosomal subunit cytoplasmic maturation
Selaginella moellendorffii, MapMan bin assignment (PLAZA 5.0)

Identifier: 17.1.2.2.3
Parent bin: Protein biosynthesis > ribosome biogenesis > large ribosomal subunit (LSU) > LSU processome
Child terms with annotated genes: Protein biosynthesis > ribosome biogenesis > large ribosomal subunit (LSU) > LSU processome > 60S ribosomal subunit cytoplasmic maturation > ribosome assembly GTPase (LSG1) (1); Protein biosynthesis > ribosome biogenesis > large ribosomal subunit (LSU) > LSU processome > 60S ribosomal subunit cytoplasmic maturation > maturation factor (REIL) (1); Protein biosynthesis > ribosome biogenesis > large ribosomal subunit (LSU) > LSU processome > 60S ribosomal subunit cytoplasmic maturation > maturation factor (NSA2) (1); Protein biosynthesis > ribosome biogenesis > large ribosomal subunit (LSU) > LSU processome > 60S ribosomal subunit cytoplasmic maturation > elongation-factor-like regulatory GTPase (Efl1) (2); Protein biosynthesis > ribosome biogenesis > large ribosomal subunit (LSU) > LSU processome > 60S ribosomal subunit cytoplasmic maturation > maturation factor (Sdo1) (2); Protein biosynthesis > ribosome biogenesis > large ribosomal subunit (LSU) > LSU processome > 60S ribosomal subunit cytoplasmic maturation > maturation factor (OLI2) (1); Protein biosynthesis > ribosome biogenesis > large ribosomal subunit (LSU) > LSU processome > 60S ribosomal subunit cytoplasmic maturation > maturation factor (GDP1) (1); Protein biosynthesis > ribosome biogenesis > large ribosomal subunit (LSU) > LSU processome > 60S ribosomal subunit cytoplasmic maturation > ribosome assembly factor (eIF6) (1)

Protein biosynthesis > ribosome biogenesis > large ribosomal subunit (LSU) > LSU processome > 60S ribosomal subunit cytoplasmic maturation > ribosome assembly GTPase (LSG1) (1):
- SMO174G0010

Protein biosynthesis > ribosome biogenesis > large ribosomal subunit (LSU) > LSU processome > 60S ribosomal subunit cytoplasmic maturation > maturation factor (REIL) (1):
- SMO143G0266

Protein biosynthesis > ribosome biogenesis > large ribosomal subunit (LSU) > LSU processome > 60S ribosomal subunit cytoplasmic maturation > maturation factor (NSA2) (1):
SMO367G0573

Protein biosynthesis > ribosome biogenesis > large ribosomal subunit (LSU) > LSU processome > 60S ribosomal subunit cytoplasmic maturation > elongation-factor-like regulatory GTPase (Efl1) (2):
- SMO361G0467
- SMO367G1260

Protein biosynthesis > ribosome biogenesis > large ribosomal subunit (LSU) > LSU processome > 60S ribosomal subunit cytoplasmic maturation > maturation factor (Sdo1) (2):
SMO272G0010, SMO348G0060

Protein biosynthesis > ribosome biogenesis > large ribosomal subunit (LSU) > LSU processome > 60S ribosomal subunit cytoplasmic maturation > maturation factor (OLI2) (1):
SMO367G0604

Protein biosynthesis > ribosome biogenesis > large ribosomal subunit (LSU) > LSU processome > 60S ribosomal subunit cytoplasmic maturation > maturation factor (GDP1) (1):
SMO134G0098

Protein biosynthesis > ribosome biogenesis > large ribosomal subunit (LSU) > LSU processome > 60S ribosomal subunit cytoplasmic maturation > ribosome assembly factor (eIF6) (1):
- SMO351G0373
